Thiamine diphosphate biosynthesis in Zeimonas arvi

Class: Cofactor biosynthesis. Proteins placed by automatic annotation (unreviewed entries).

Sub-pathway: thiamine phosphate from 4-amino-2-methyl-5-diphosphomethylpyrimidine and 4-methyl-5-(2-phosphoethyl)-thiazole
Step 1 of 1: thiamine phosphate synthase (EC 2.5.1.3). Genes: thiE (FHP08_09965, A0A5C8NYN1)
  4-methyl-5-(2-phosphooxyethyl)-thiazole + 4-amino-2-methyl-5-(diphosphooxymethyl)pyrimidine + H(+) = thiamine phosphate + diphosphate [RHEA:22328]
  2-(2-carboxy-4-methylthiazol-5-yl)ethyl phosphate + 4-amino-2-methyl-5-(diphosphooxymethyl)pyrimidine + 2 H(+) = thiamine phosphate + CO2 + diphosphate [RHEA:47848]
  2-[(2R,5Z)-2-carboxy-4-methylthiazol-5(2H)-ylidene]ethyl phosphate + 4-amino-2-methyl-5-(diphosphooxymethyl)pyrimidine + 2 H(+) = thiamine phosphate + CO2 + diphosphate [RHEA:47844]

Sub-pathway: thiamine diphosphate from thiamine phosphate
Step 1 of 1: thiamine-phosphate kinase (EC 2.7.4.16). Genes: thiL (FHP08_10025, A0A5C8NZA1)
  thiamine phosphate + ATP = thiamine diphosphate + ADP [RHEA:15913]

Not placed at a step:
Member: thiazole synthase (EC 2.8.1.10). Genes: thiG (FHP08_09600, A0A5C8NYW2)
  [ThiS sulfur-carrier protein]-C-terminal-Gly-aminoethanethioate + 2-iminoacetate + 1-deoxy-D-xylulose 5-phosphate = [ThiS sulfur-carrier protein]-C-terminal Gly-Gly + 2-[(2R,5Z)-2-carboxy-4-methylthiazol-5(2H)-ylidene]ethyl phosphate + 2 H2O + H(+) [RHEA:26297]
Other members. Genes: thiD (FHP08_09615, A0A5C8NYI4)
